Organism: Oryza sativa japonica
Source: OryzaCyc PMN 17 (computationally predicted pathway/genome database)

Reaction steps:
1. Glc3Man9(GlcNAc)2-[protein] + H2O => Glc2Man9(GlcNAc)2-[protein] + β-D-glucopyranose (EC 3.2.1.106)
   enzyme: mannosyl-oligosaccharide glucosidase, encoded by Os01g0921200
2. Glc2Man9(GlcNAc)2-[protein] + H2O => GlcMan9(GlcNAc)2-[protein] + α-D-glucopyranose (EC 3.2.1.207)
   enzyme: mannosyl-oligosaccharide alpha-1,3-glucosidase, encoded by Os01g0276800, Os03g0216600, Os01g0752400
3. GlcMan9(GlcNAc)2-[protein] + H2O => Man9GlcNAc2-[protein] (isomer 9A1,2,3B1,2,3) + α-D-glucopyranose (EC 3.2.1.207)
   enzyme: mannosyl-oligosaccharide alpha-1,3-glucosidase, encoded by Os01g0276800, Os03g0216600, Os01g0752400
4. Man9GlcNAc2-[protein] (isomer 9A1,2,3B1,2,3) + H2O => Man8(GlcNAc)2-[protein] (isomer 8A1,2,3B1,3) + β-D-mannopyranose (EC 3.2.1.209)
   enzyme: endoplasmic reticulum Man9GlcNAc2 1,2-alpha-mannosidase, encoded by Os01g0773600, Os02g0741300
5. Man8(GlcNAc)2-[protein] (isomer 8A1,2,3B1,3) + H2O => Man7(GlcNAc)2-protein (isomer 7A1,2,3B1) + β-D-mannopyranose
   no enzyme is linked to this step in the database
6. Man7(GlcNAc)2-protein (isomer 7A1,2,3B1) + H2O => Man6(GlcNAc)2-[protein] (isomer 6A1,2B1) + β-D-mannopyranose (EC 3.2.1.113)
   no enzyme is linked to this step in the database
7. Man6(GlcNAc)2-[protein] (isomer 6A1,2B1) + H2O => Man5(GlcNAc)2-[protein] (isomer 5A1,2) + β-D-mannopyranose (EC 3.2.1.113)
   no enzyme is linked to this step in the database
8. Man9GlcNAc2-[protein] (isomer 9A1,2,3B1,2,3) + H2O => Man8(GlcNAc)2-[protein] (isomer 8A1,2,3B1,2) + β-D-mannopyranose
   no enzyme is linked to this step in the database
   follows step 3
9. GlcMan9(GlcNAc)2-[protein] + H2O => Man8(GlcNAc)2-[protein] (isomer 8A1,2,3B1,2) + α-D-glucosyl-(1→3)-α-D-mannose (EC 3.2.1.130)
   no enzyme is linked to this step in the database
   follows step 2
10. Man8(GlcNAc)2-[protein] (isomer 8A1,2,3B1,2) + H2O => Man7(GlcNAc)2-[protein] (isomer 7A1,2B1,2) + β-D-mannopyranose (EC 3.2.1.113)
   no enzyme is linked to this step in the database
   follows step 8
11. Man7(GlcNAc)2-[protein] (isomer 7A1,2B1,2) + H2O => Man6(GlcNAc)2-[protein] (isomer 6A1,2B2) + β-D-mannopyranose (EC 3.2.1.113)
   no enzyme is linked to this step in the database
12. Man9GlcNAc2-[protein] (isomer 9A1,2,3B1,2,3) + H2O => Man8(GlcNAc)2-[protein] (isomer 8A1,2,3B2,3) + β-D-mannopyranose (EC 3.2.1.113)
   no enzyme is linked to this step in the database
   follows step 3
13. Man8(GlcNAc)2-[protein] (isomer 8A1,2,3B2,3) + H2O => Man7GlcNAc2-[protein] (isomer 7A1,2,3B2) + β-D-mannopyranose (EC 3.2.1.113)
   no enzyme is linked to this step in the database
14. Man8(GlcNAc)2-[protein] (isomer 8A1,2,3B1,2) + H2O => Man7GlcNAc2-[protein] (isomer 7A1,2,3B2) + β-D-mannopyranose
   no enzyme is linked to this step in the database
   follows step 8, 9
15. Man7GlcNAc2-[protein] (isomer 7A1,2,3B2) + H2O => Man6(GlcNAc)2-[protein] (isomer 6A1,2B2) + β-D-mannopyranose
   no enzyme is linked to this step in the database
   follows step 13
16. Man6(GlcNAc)2-[protein] (isomer 6A1,2B2) + H2O => Man5(GlcNAc)2-[protein] (isomer 5A1,2) + β-D-mannopyranose
   no enzyme is linked to this step in the database
   follows step 11
17. Man7(GlcNAc)2-protein (isomer 7A1,2,3B1) + H2O => Man6(GlcNAc)2-[protein] (isomer 6A1,2,3) + β-D-mannopyranose
   no enzyme is linked to this step in the database
   follows step 5
18. Man8(GlcNAc)2-[protein] (isomer 8A1,2,3B1,3) + H2O => Man7(GlcNAc)2-[protein] (isomer 7A1,2,3B3) + β-D-mannopyranose (EC 3.2.1.210)
   no enzyme is linked to this step in the database
   follows step 4
19. Man7(GlcNAc)2-[protein] (isomer 7A1,2,3B3) + H2O => Man6(GlcNAc)2-[protein] (isomer 6A1,2,3) + β-D-mannopyranose (EC 3.2.1.113)
   no enzyme is linked to this step in the database
20. Man6(GlcNAc)2-[protein] (isomer 6A1,2,3) + H2O => Man5(GlcNAc)2-[protein] (isomer 5A1,2) + β-D-mannopyranose
   no enzyme is linked to this step in the database
   follows step 17

Genes (6): Os01g0921200, Os01g0276800, Os03g0216600, Os01g0752400, Os01g0773600, Os02g0741300

This is the pathway protein N-glycosylation processing phase (plants and animals)

Identifier: PWY-7919
Pathway class: Protein Glycosylation
Linked pathways: Glc3Man9(GlcNAc)2-[protein] -> protein N-glycosylation initial phase (eukaryotic)
